Carbon fixation in photosynthetic organisms - Seohaeicola saemankumensis ac14
KEGG pathway ssak00710
Organism: Seohaeicola saemankumensis ac14
Genes are placed on KEGG's reference pathway by orthology. The organism may not use every step.
Only part of this genome's gene assignments is listed here.
Class: Metabolism > Energy metabolism

Reactions:
* D-Ribose 5-phosphate <=> D-Ribulose 5-phosphate (R01056, EC 5.3.1.6). Catalysed by ribose 5-phosphate isomerase A: rpiA (ABWH93_19000).
* Oxaloacetate => Phosphoenolpyruvate. ATP + Oxaloacetate <=> ADP + Phosphoenolpyruvate + CO2 (R00341, EC 4.1.1.49). Catalysed by phosphoenolpyruvate carboxykinase (ATP): ABWH93_09060.
